Protoheme biosynthesis in Aspergillus fumigatus Af293

Class: Porphyrin-containing compound metabolism. Proteins placed by automatic annotation (unreviewed entries).

Sub-pathway: protoheme from protoporphyrin-IX
Step 1 of 1: protoporphyrin ferrochelatase (EC 4.98.1.1). Genes: AFUA_5G07750 (Q4WUA3)
  heme b + 2 H(+) = protoporphyrin IX + Fe(2+) [RHEA:22584]
